# Fructose and mannose metabolism - Prionailurus viverrinus (fishing cat)
KEGG pathway pviv00051
Organism: Prionailurus viverrinus (fishing cat) (Eukaryotes > Animals > Mammals > Carnivora)
Genes are placed on KEGG's reference pathway by orthology. The organism may not use every step.
Class: Metabolism > Carbohydrate metabolism

[GDP-Man biosynthesis, Man => GDP-Man (module M01015, complete in this genome)]
1. D-Mannose => D-Mannose 6-phosphate. ATP + D-Mannose <=> ADP + D-Mannose 6-phosphate (R01326, EC 2.7.1.1). Catalysed by hexokinase: HK1 (125147781), HKDC1 (125147923), HK3 (125148831), HK2 (125162625).
2. D-Mannose 6-phosphate <=> D-Mannose 1-phosphate (R01818, EC 5.4.2.8). Catalysed by phosphomannomutase: PMM2 (125153956), PMM1 (125170807).
3. D-Mannose 1-phosphate => GDP-mannose. GTP + D-Mannose 1-phosphate <=> Diphosphate + GDP-mannose (R00885, EC 2.7.7.13). Catalysed by mannose-1-phosphate guanylyltransferase: GMPPB (125160675), GMPPA (125173729).

[GDP-L-Fuc biosynthesis, GDP-Man => GDP-L-Fuc (module M01016, complete in this genome)]
1. GDP-mannose => GDP-4-dehydro-6-deoxy-D-mannose. GDP-mannose <=> GDP-4-dehydro-6-deoxy-D-mannose + H2O (R00888, EC 4.2.1.47). Catalysed by GDPmannose 4,6-dehydratase: GMDS (125165371).
2. GDP-4-dehydro-6-deoxy-D-mannose => GDP-L-fucose. GDP-L-fucose + NADP+ <=> GDP-4-dehydro-6-deoxy-D-mannose + NADPH + H+ (R05692, EC 1.1.1.271). Catalysed by GDP-L-fucose synthase: GFUS (125156668).

[Further reactions]
- D-Fructose 6-phosphate <=> D-Mannose 6-phosphate. D-Mannose 6-phosphate <=> D-Fructose 6-phosphate (R00772, EC 5.3.1.8). Catalysed by mannose-6-phosphate isomerase: MPI (125168826).
- D-Fructose => D-Fructose 6-phosphate. ATP + D-Fructose <=> ADP + D-Fructose 6-phosphate (R00760, EC 2.7.1.1). Catalysed by hexokinase: HK1, HKDC1, HK3, HK2.
- D-Fructose 6-phosphate => D-Fructose 1,6-bisphosphate. ATP + D-Fructose 6-phosphate <=> ADP + D-Fructose 1,6-bisphosphate (R00756, EC 2.7.1.11). Catalysed by 6-phosphofructokinase 1: PFKL (125159098), PFKP (125159572), PFKM (125169658).
- D-Fructose 1,6-bisphosphate => D-Fructose 6-phosphate. D-Fructose 1,6-bisphosphate + H2O <=> D-Fructose 6-phosphate + Orthophosphate (R00762, EC 3.1.3.11). Catalysed by fructose-1,6-bisphosphatase I: FBP2 (125149824), FBP1 (125150326).
- D-Fructose 1,6-bisphosphate <=> D-Glyceraldehyde 3-phosphate. D-Fructose 1,6-bisphosphate <=> Glycerone phosphate + D-Glyceraldehyde 3-phosphate (R01068, EC 4.1.2.13). Catalysed by fructose-bisphosphate aldolase, class I: ALDOB (125150268), ALDOC (125151547), ALDOA (125154683).
- D-Glyceraldehyde 3-phosphate <=> Glycerone phosphate (R01015, EC 5.3.1.1). Catalysed by triosephosphate isomerase (TIM): TPI1 (125171157).
- beta-D-Fructose 2,6-bisphosphate => D-Fructose 6-phosphate. beta-D-Fructose 2,6-bisphosphate + H2O <=> D-Fructose 6-phosphate + Orthophosphate (R00763, EC 3.1.3.46). Catalysed by 6-phosphofructo-2-kinase / fructose-2,6-biphosphatase 3: PFKFB3 (125171112); fructose-2,6-bisphosphatase: TIGAR (125171037); 6-phosphofructo-2-kinase / fructose-2,6-biphosphatase 1: PFKFB1 (125157792); 6-phosphofructo-2-kinase / fructose-2,6-biphosphatase 2: PFKFB2 (125155776); 6-phosphofructo-2-kinase / fructose-2,6-biphosphatase 4: PFKFB4 (125160778).
- D-Fructose => D-Fructose 1-phosphate. ATP + D-Fructose <=> ADP + D-Fructose 1-phosphate (R00866, EC 2.7.1.3). Catalysed by ketohexokinase: KHK (125161686).
- D-Fructose 1-phosphate <=> Glycerone phosphate + D-Glyceraldehyde (R02568, EC 4.1.2.13). Catalysed by fructose-bisphosphate aldolase, class I: ALDOB, ALDOC, ALDOA.
- D-Glyceraldehyde => D-Glyceraldehyde 3-phosphate. ATP + D-Glyceraldehyde <=> ADP + D-Glyceraldehyde 3-phosphate (R01059, EC 2.7.1.28). Catalysed by triose/dihydroxyacetone kinase / FAD-AMP lyase (cyclizing): TKFC (125146815).
- beta-D-Fructose 2,6-bisphosphate => beta-D-Fructose 6-phosphate. beta-D-Fructose 2,6-bisphosphate + H2O <=> beta-D-Fructose 6-phosphate + Orthophosphate (R02731, EC 3.1.3.46). Catalysed by 6-phosphofructo-2-kinase / fructose-2,6-biphosphatase 3: PFKFB3; fructose-2,6-bisphosphatase: TIGAR.
- D-Sorbitol <=> D-Fructose. D-Sorbitol + NAD+ <=> D-Fructose + NADH + H+ (R00875, EC 1.1.1.14). Catalysed by L-iditol 2-dehydrogenase: SORD (125167336).
- D-Sorbitol <=> alpha-D-Glucose. D-Sorbitol + NADP+ <=> alpha-D-Glucose + NADPH + H+ (R01787, EC 1.1.1.21). Catalysed by aldehyde reductase: AKR1B1 (125156488).
- L-Fucose => L-Fucose 1-phosphate. ATP + L-Fucose <=> ADP + L-Fucose 1-phosphate (R03161, EC 2.7.1.52). Catalysed by fucokinase: FCSK (125152875).
- L-Fucose 1-phosphate <=> GDP-L-fucose. GTP + L-Fucose 1-phosphate <=> Diphosphate + GDP-L-fucose (R01951, EC 2.7.7.30). Catalysed by fucose-1-phosphate guanylyltransferase: FPGT (125173625).
- L-Fucose => L-Fucono-1,5-lactone. L-Fucose + NAD+ <=> L-Fucono-1,5-lactone + NADH + H+ (R08926, EC 1.1.1.122). Catalysed by D-threo-aldose 1-dehydrogenase: HSD17B14 (125153469).
- L-Fuconate => 2-Dehydro-3-deoxy-L-fuconate. L-Fuconate <=> 2-Dehydro-3-deoxy-L-fuconate + H2O (R03688, EC 4.2.1.68). Catalysed by L-fuconate dehydratase: ENOSF1 (125148922).

[Compounds on the reference map, across all species]
D-Fructose 6-phosphate; D-Fructose; GDP-mannose; Glycerone phosphate; D-Glyceraldehyde 3-phosphate; D-Mannose; (S)-Lactate; L-Sorbose; alpha-D-Glucose; D-Mannose 6-phosphate; GDP-L-fucose; D-Fructose 1,6-bisphosphate; Mannitol; (S)-Lactaldehyde; Mannan; L-Rhamnose; D-Glyceraldehyde; D-Mannose 1-phosphate; D-Mannitol 1-phosphate; beta-D-Fructose 2,6-bisphosphate; D-Sorbitol; L-Rhamnulose; GDP-D-mannuronate; L-Fucose; D-Fructose 1-phosphate; Sorbitol 6-phosphate; L-Fuculose 1-phosphate; L-Rhamnulose 1-phosphate; GDP-4-dehydro-6-deoxy-D-mannose; Fructan; D-Allose; L-Fuconate; L-Fuculose; (Alginate)n; L-Rhamnonate; L-Rhamnofuranose; 1,4-beta-D-Mannan; Sorbose 1-phosphate; D-Allose 6-phosphate; GDP-6-deoxy-D-talose; L-Fucose 1-phosphate; L-Rhamnono-1,4-lactone; GDP-6-deoxy-D-mannose; beta-D-Fructose 2-phosphate; 2-Dehydro-3-deoxy-L-fuconate; 2-Dehydro-3-deoxy-L-rhamnonate; (beta-D-Mannuronate)n; Oligouronide with 4-deoxy-alpha-L-erythro-hex-4-enopyranuronosyl group; ADP-mannose; 2-(alpha-D-Mannosyl)-3-phosphoglycerate; 2-O-(alpha-D-Mannosyl)-D-glycerate; L-Fucono-1,5-lactone; D-Allulose 6-phosphate; 2,4-Diketo-3-deoxy-L-fuconate; beta-L-Fucopyranose

[Modules complete in this genome]
- GDP-L-Fuc biosynthesis, GDP-Man => GDP-L-Fuc (M01016)
- GDP-Man biosynthesis, Man => GDP-Man (M01015)
- GDP-Man biosynthesis, Fru-6P => GDP-Man (M01000)

[Related pathways]
- Glycolysis / Gluconeogenesis; Galactose metabolism; Ascorbate and aldarate metabolism; N-Glycan biosynthesis; Amino sugar and nucleotide sugar metabolism; Pyruvate metabolism
